Molybdopterin biosynthesis in Aegithalos caudatus

Class: Cofactor biosynthesis. Proteins placed by automatic annotation (unreviewed entries).

Member: molybdopterin molybdotransferase (EC 2.10.1.1); molybdopterin adenylyltransferase (EC 2.7.7.75). Genes: Gphn (AEGCAU_R04939, A0A850XY51)
  adenylyl-molybdopterin + molybdate = Mo-molybdopterin + AMP + H(+) [RHEA:35047]
  molybdopterin + ATP + H(+) = adenylyl-molybdopterin + diphosphate [RHEA:31331]
Other members. Genes: Mocs1_0 (AEGCAU_R06937, A0A850YBF1), Mocs2_1 (AEGCAU_R14964, A0A850YRY1)
